Pentose and glucuronate interconversion in Saccharopolyspora karakumensis

Class: Carbohydrate metabolism. Proteins placed by automatic annotation (unreviewed entries).

Member: glucuronate isomerase (EC 5.3.1.12). Genes: uxaC (E1202_11165, A0A4V6PF24)
  D-glucuronate = D-fructuronate [RHEA:13049]
